A KEGG organism pathway
Organism: Planktothrix agardhii (Prokaryotes > Bacteria > Cyanobacteriota > Planktothrix)
The steps and any description are KEGG's general ones. This genome's genes are matched to them by orthology.
Only part of this genome's gene assignments is listed here.

Genes
  ppk (NIES204_31700): polyphosphate kinase [K00937; EC 2.7.4.1]
  pnp (NIES204_03770): polyribonucleotide nucleotidyltransferase [K00962; EC 2.7.7.8]
  eno (NIES204_11550): phosphopyruvate hydratase [K01689; EC 4.2.1.11]
  NIES204_35830: ATP-dependent DNA helicase RecQ [K03654; EC 5.6.2.4]
  NIES204_38850: ATP-dependent DNA helicase [K03654; EC 5.6.2.4]
  dnaK_1 (NIES204_04040): molecular chaperone DnaK [K04043]
  groEL1 (NIES204_21640): chaperonin GroEL [K04077; EC 5.6.1.7]
  NIES204_40660: chaperonin GroEL [K04077; EC 5.6.1.7]
  NIES204_15030: ATP-dependent RNA helicase [K05592; EC 5.6.2.7]
  rne (NIES204_38730): ribonuclease E [K08300; EC 3.1.26.12]
  zam (NIES204_42710): putative acetazolamide conferring resistance protein [K12573; EC 3.1.13.1]

Name of this pathway: RNA degradation - Planktothrix agardhii
KEGG pathway pagh03018
Class: Genetic Information Processing > Folding, sorting and degradation
